L-phenylalanine biosynthesis in Ectopseudomonas toyotomiensis

Class: Amino-acid biosynthesis. Proteins placed by automatic annotation (unreviewed entries).

Sub-pathway: phenylpyruvate from prephenate
Step 1 of 1: prephenate dehydratase (EC 4.2.1.51); chorismate mutase (EC 5.4.99.5). Genes: SAMN05216177_103400 (A0A1I5RC16)
  prephenate + H(+) = 3-phenylpyruvate + CO2 + H2O [RHEA:21648]
  chorismate = prephenate [RHEA:13897]
